Pathway: Selenocompound metabolism - Histophilus somni 2336
KEGG pathway hsm00450
Organism: Histophilus somni 2336 (Prokaryotes > Bacteria > other Gammaproteobacteria > Histophilus)
The steps and any description are KEGG's general ones. This genome's genes are matched to them by orthology.
Class: Metabolism > Metabolism of other amino acids

[Reactions]
L-Selenocysteine => L-Selenocystathionine. O-Phosphorylhomoserine + L-Selenocysteine <=> L-Selenocystathionine + Orthophosphate (R04944, EC 2.5.1.48). Catalysed by cystathionine gamma-synthase: HSM_0277.
L-Selenocystathionine => Selenohomocysteine. L-Selenocystathionine + H2O <=> Selenohomocysteine + Ammonia + Pyruvate (R04941, EC 4.4.1.13). Catalysed by cysteine-S-conjugate beta-lyase: HSM_0774; cysteine-S-conjugate beta-lyase: HSM_1259.
Selenohomocysteine => L-Selenomethionine. Selenohomocysteine + 5-Methyltetrahydropteroyltri-L-glutamate <=> L-Selenomethionine + Tetrahydropteroyltri-L-glutamate (R09365, EC 2.1.1.14). Catalysed by 5-methyltetrahydropteroyltriglutamate--homocysteine methyltransferase: HSM_1293, HSM_0854.
L-Selenomethionine => Selenomethionyl-tRNA(Met). ATP + L-Selenomethionine + tRNA(Met) <=> AMP + Diphosphate + Selenomethionyl-tRNA(Met) (R04773, EC 6.1.1.10). Catalysed by methionyl-tRNA synthetase: HSM_1596.
L-Selenocysteine => L-Selenocystathionine. O-Succinyl-L-homoserine + L-Selenocysteine <=> L-Selenocystathionine + Succinate (R04946, EC 2.5.1.48). Catalysed by cystathionine gamma-synthase: HSM_0277.
Selenite => Hydrogen selenide. Hydrogen selenide + 3 NADP+ + 3 H2O <=> Selenite + 3 NADPH + 5 H+ (R03596, EC 1.8.1.9). Catalysed by thioredoxin reductase (NADPH): HSM_1028.
Methylselenic acid => Methaneselenol. 2 NADPH + 2 H+ + Methylselenic acid <=> 2 NADP+ + 2 H2O + Methaneselenol (R09372, EC 1.8.1.9). Catalysed by thioredoxin reductase (NADPH): HSM_1028.
